One subsystem of Path2Models BMID000000141403, a genome-scale metabolic model of Burkholderia ambifaria (strain MC40-6): 18 reactions and 32 genes.
The model assigns no subsystems; reactions are grouped by the KEGG pathway of their KEGG reaction, so a group may be only a fragment of its pathway. Arrows are two-way because the pipeline did not curate directions.

1. D-glycero-beta-D-manno-heptose-7-phosphate aldose-ketose-isomerase, EC 5.3.1.28
   sedoheptulose 7-phosphate(2-) ⇌ D-glycero-beta-D-manno-heptose 7-phosphate  (intracellular)
   Genes: BamMC406_0217

2. D-glycero-beta-D-manno-heptose 1,7-bisphosphate 7-phosphohydrolase, EC 3.1.3.82
   D-glycero-beta-D-manno-heptose 1,7-bisphosphate + H2O ⇌ D-glycero-beta-D-manno-heptose 1-phosphate + phosphate  (intracellular)
   Genes: BamMC406_2620 or MetaCyc_GH38_2691_MONOMER

3. ATP:D-glycero-beta-D-manno-heptose 1-phosphate adenylyltransferase, EC 2.7.7.70
   H(+) + D-glycero-beta-D-manno-heptose 1-phosphate + ATP ⇌ diphosphate(3-) + ADP-D-glycero-D-manno-heptose(2-)  (intracellular)
   Genes: MetaCyc_GH38_963_MONOMER

4. ADP-D-glycero-D-manno-heptose 6-epimerase, EC 5.1.3.20
   ADP-D-glycero-D-manno-heptose(2-) ⇌ ADP-L-glycero-beta-D-manno-heptose  (intracellular)
   Genes: BamMC406_0933 or MetaCyc_GH38_964_MONOMER

5. CTP:3-deoxy-D-manno-octulosonate cytidylyltransferase, EC 2.7.7.38
   H(+) + diphosphate(3-) + CMP-3-deoxy-D-manno-octulosonate ⇌ CTP(3-) + 3-deoxy-D-manno-octulosonate  (intracellular)
   Genes: BamMC406_2465 or BamMC406_5915 or MetaCyc_GH38_6003_MONOMER or MetaCyc_GH38_2535_MONOMER

6. 3-Deoxy-D-manno-octulosonate-8-phosphate 8-phosphohydrolase, EC 3.1.3.45
   phosphate + 3-deoxy-D-manno-octulosonate ⇌ 8-phosphonato-3-deoxy-D-manno-oct-2-ulosonate(3-) + H2O  (intracellular)
   Genes: BamMC406_2705 or BamMC406_5914 or MetaCyc_GH38_6002_MONOMER or MetaCyc_GH38_2776_MONOMER

7. phosphoenolpyruvate:D-arabinose-5-phosphate C-(1-carboxyvinyl)transferase (phosphate-hydrolysing, 2-carboxy-2-oxoethyl-forming), EC 2.5.1.55, 4.1.2.16
   D-arabinose 5-phosphate + H2O + phosphoenolpyruvate ⇌ 8-phosphonato-3-deoxy-D-manno-oct-2-ulosonate(3-) + phosphate  (intracellular)
   Genes: BamMC406_2018 or BamMC406_5913 or MetaCyc_GH38_6001_MONOMER or MetaCyc_GH38_2075_MONOMER

8. R05146, EC 2.3.1.-
   (KDO)2-(lauroyl)-lipid IVA + holo-[acyl-carrier protein] ⇌ a dodecanoyl-[acp] + (KDO)2-lipid IVA  (intracellular)
   Genes: BamMC406_2993 or MetaCyc_GH38_3065_MONOMER

9. CMP-3-deoxy-D-manno-oct-2-ulosonate:(KDO)-lipid IVA 3-deoxy-D-manno-oct-2-ulosonate transferase, EC 2.4.99.13
   H(+) + CMP + (KDO)2-lipid IVA ⇌ (KDO)-lipid IVA + CMP-3-deoxy-D-manno-octulosonate  (intracellular)
   Genes: BamMC406_0786 or MetaCyc_GH38_809_MONOMER

10. CMP-3-deoxy-D-manno-oct-2-ulosonate:lipid IVA 3-deoxy-D-manno-oct-2-ulosonate transferase, EC 2.4.99.12
   H(+) + (KDO)-lipid IVA + CMP ⇌ lipid IVA(4-) + CMP-3-deoxy-D-manno-octulosonate  (intracellular)
   Genes: BamMC406_0786 or MetaCyc_GH38_809_MONOMER

11. ATP:2,3,2',3'-tetrakis(3-hydroxytetradecanoyl)-D-glucosaminyl-beta-D-1,6-glucosaminyl-alpha-phosphate 4-O'-phosphotransferase, EC 2.7.1.130
   H(+) + lipid IVA(4-) + ADP ⇌ lipid A disaccharide + ATP  (intracellular)
   Genes: BamMC406_2463 or MetaCyc_GH38_2533_MONOMER

12. UDP-2,3-bis(3-hydroxytetradecanoyl)glucosamine:2,3-bis-(3-hydroxytetradecanoyl)-alpha-D-glucosaminyl-1-phosphate 2,3-bis(3-hydroxytetradecanoyl)-glucosaminyltransferase, EC 2.4.1.182
   H(+) + lipid A disaccharide + UDP ⇌ UDP-2,3-bis(3-hydroxytetradecanoyl)-D-glucosamine(2-) + lipid X(2-)  (intracellular)
   Genes: BamMC406_1908 or MetaCyc_GH38_1957_MONOMER

13. UDP-2,3-bis[(3R)-3-hydroxymyristoyl]-alpha-D-glucosamine 2,3-bis[(3R)-3-hydroxymyristoyl]-beta-D-glucosaminyl 1-phosphate phosphohydrolase, EC 3.6.1.54
   2 H(+) + lipid X(2-) + UMP(2-) ⇌ UDP-2,3-bis(3-hydroxytetradecanoyl)-D-glucosamine(2-) + H2O  (intracellular)
   Genes: BamMC406_1987 or MetaCyc_GH38_2044_MONOMER

14. (3R)-3-hydroxymyristoyl-[acyl-carrier protein]:UDP-3-O-[(3R)-3-hydroxymyristoyl]-alpha-D-glucosamine N-acetyltransferase, EC 2.3.1.191
   UDP-2,3-bis(3-hydroxytetradecanoyl)-D-glucosamine(2-) + holo-[acyl-carrier protein] ⇌ (3R)-3-Hydroxytetradecanoyl-[acyl-carrier protein] + UDP-3-O-[(3R)-3-hydroxytetradecanoyl]-D-glucosamine(1-)  (intracellular)
   Genes: BamMC406_1911

15. (R)-3-Hydroxytetradecanoly-[acyl-carrier-protein]:UDP-N-acetyl-glucosamine 3-O-(3-hydroxytetradecanoyl)transferase, EC 2.3.1.129
   UDP-3-O-[(3R)-3-hydroxytetradecanoyl]-N-acetyl-alpha-D-glucosamine + holo-[acyl-carrier protein] ⇌ (3R)-3-Hydroxytetradecanoyl-[acyl-carrier protein] + UDP-N-acetyl-alpha-D-glucosamine(2-)  (intracellular)
   Genes: BamMC406_1909

16. UDP-3-O-[(3R)-3-hydroxymyristoyl]-N-acetylglucosamine amidohydrolase, EC 3.5.1.108
   H2O + UDP-3-O-[(3R)-3-hydroxytetradecanoyl]-N-acetyl-alpha-D-glucosamine ⇌ UDP-3-O-[(3R)-3-hydroxytetradecanoyl]-D-glucosamine(1-) + acetate  (intracellular)
   Genes: BamMC406_0495 or MetaCyc_GH38_515_MONOMER

17. D-glycero-alpha-D-manno-heptose 1,7-bisphosphate 7-phosphohydrolase, EC 3.1.3.83
   H2O + D-glycero-alpha-D-manno-heptose 1,7-bisphosphate ⇌ D-glycero-alpha-D-manno-heptose 1-phosphate + phosphate  (intracellular)
   Genes: BamMC406_2620

18. D-glycero-alpha-D-manno-heptose 7-phosphate aldose-ketose-isomerase, EC 5.3.1.28
   sedoheptulose 7-phosphate(2-) ⇌ D-glycero-alpha-D-manno-heptose 7-phosphate  (intracellular)
   Genes: BamMC406_0217

Subsystem: Lipopolysaccharide biosynthesis